Organism: Parahaliea maris. Proteins placed by automatic annotation (unreviewed entries).

Sub-pathway: CDP-diacylglycerol from sn-glycerol 3-phosphate
Step 1 of 3: glycerol-3-phosphate 1-O-acyltransferase (EC 2.3.1.15). Genes: FV139_10690 (A0A5C9A372)
  sn-glycerol 3-phosphate + an acyl-CoA = a 1-acyl-sn-glycero-3-phosphate + CoA [RHEA:15325]
Step 2 of 3: 1-acylglycerol-3-phosphate O-acyltransferase (EC 2.3.1.51). Genes: FV139_10695 (A0A5C8ZZZ3)
  a 1-acyl-sn-glycero-3-phosphate + an acyl-CoA = a 1,2-diacyl-sn-glycero-3-phosphate + CoA [RHEA:19709]
Step 3 of 3: phosphatidate cytidylyltransferase (EC 2.7.7.41). Genes: FV139_15315 (A0A5C8ZXX7)
  a 1,2-diacyl-sn-glycero-3-phosphate + CTP + H(+) = a CDP-1,2-diacyl-sn-glycerol + diphosphate [RHEA:16229]

Pathway: CDP-diacylglycerol biosynthesis (phospholipid metabolism) in Parahaliea maris.
